Organism: Asparagus officinalis
Source: MapMan bin assignment (PLAZA 5.0)

Subgroup 1 (7):
evm.TU.AsparagusV1_01.493.V1.1 evm.TU.AsparagusV1_04.803.V1.1 evm.TU.AsparagusV1_05.1294.V1.1 evm.TU.AsparagusV1_05.2114.V1.1 evm.TU.AsparagusV1_07.2953.V1.1 evm.TU.AsparagusV1_08.276.V1.1 evm.TU.AsparagusV1_10.1651.V1.1

Subgroup 2 (4):
evm.TU.AsparagusV1_07.3337.V1.1, evm.TU.AsparagusV1_05.845.V1.1, evm.TU.AsparagusV1_01.3242.V1.1, evm.TU.AsparagusV1_07.3504.V1.1

Subgroup 3 (1):
evm.TU.AsparagusV1_01.1910.V1.1

MapMan bin: Protein homeostasis > protein quality control > Hsp90 chaperone system
Identifier: 19.1.6
Parent bin: Protein homeostasis > protein quality control
Child terms with annotated genes: Protein homeostasis > protein quality control > Hsp90 chaperone system > chaperone (Hsp90) (7); Protein homeostasis > protein quality control > Hsp90 chaperone system > Hsp90-co-chaperone (P23) (4); Protein homeostasis > protein quality control > Hsp90 chaperone system > Hsp90-co-chaperone (SGT1) (1)
